Organism: Leptobrachium leishanense. Proteins placed by automatic annotation (unreviewed entries).

Sub-pathway: D-ribose 5-phosphate from D-ribulose 5-phosphate (non-oxidative stage)
Step 1 of 1: ribose-5-phosphate isomerase (EC 5.3.1.6). Genes: ENSLLEG00000006863.1 (A0A8C5M9T2)
  aldehydo-D-ribose 5-phosphate = D-ribulose 5-phosphate [RHEA:14657]

Sub-pathway: D-glyceraldehyde 3-phosphate and beta-D-fructose 6-phosphate from D-ribose 5-phosphate and D-xylulose 5-phosphate (non-oxidative stage)
Step 2 of 3: transaldolase (EC 2.2.1.2). Genes: TALDO1 (A0A8C5MWX3)
  D-sedoheptulose 7-phosphate + D-glyceraldehyde 3-phosphate = D-erythrose 4-phosphate + beta-D-fructose 6-phosphate [RHEA:17053]

Sub-pathway: D-ribulose 5-phosphate from D-glucose 6-phosphate (oxidative stage)
Step 1 of 3: glucose-6-phosphate dehydrogenase (NADP(+)) (EC 1.1.1.49); glucose-6-phosphate dehydrogenase [NAD(P)(+)] (EC 1.1.1.363). Genes: G6PD (A0A8C5W8F1)
  D-glucose 6-phosphate + NADP(+) = 6-phospho-D-glucono-1,5-lactone + NADPH + H(+) [RHEA:15841]
Step 2 of 3: 6-phosphogluconolactonase (EC 3.1.1.31). Genes: PGLS (A0A8C5PKP3)
  6-phospho-D-glucono-1,5-lactone + H2O = 6-phospho-D-gluconate + H(+) [RHEA:12556]
Step 3 of 3: phosphogluconate dehydrogenase (NADP(+)-dependent, decarboxylating) (EC 1.1.1.44). Genes: PGD (A0A8C5W9D2)
  6-phospho-D-gluconate + NADP(+) = D-ribulose 5-phosphate + CO2 + NADPH [RHEA:10116]

Not placed at a step:
Other members. Genes: H6PD (A0A8C5MGL7), ENSLLEG00000006863.1 (A0A8C5MGN9)

Pathway: pentose phosphate pathway (carbohydrate degradation) in Leptobrachium leishanense.
